Tetrahydrofolate interconversion in Halomonas halmophila

Class: One-carbon metabolism. Proteins placed by automatic annotation (unreviewed entries).

Member: glycine hydroxymethyltransferase (EC 2.1.2.1). Genes: glyA1 (HHA01_01960, A0A4Y4ETR9), glyA (HHA01_03560, A0A4Y4EU80)
  (6R)-5,10-methylene-5,6,7,8-tetrahydrofolate + glycine + H2O = (6S)-5,6,7,8-tetrahydrofolate + L-serine [RHEA:15481]
Member: methylenetetrahydrofolate reductase (NADH) (EC 1.5.1.54); methylenetetrahydrofolate reductase [NAD(P)H] (EC 1.5.1.20). Genes: metF (HHA01_27130, A0A4Y4F308), HHA01_25250 (A0A4Y4F8U8)
  (6S)-5-methyl-5,6,7,8-tetrahydrofolate + NAD(+) = (6R)-5,10-methylene-5,6,7,8-tetrahydrofolate + NADH + H(+) [RHEA:19821]
Member: formate--tetrahydrofolate ligase (EC 6.3.4.3). Genes: fhs (HHA01_21160, A0A4Y4EZ83)
  (6S)-5,6,7,8-tetrahydrofolate + formate + ATP = (6R)-10-formyltetrahydrofolate + ADP + phosphate [RHEA:20221]
Member: methenyltetrahydrofolate cyclohydrolase (EC 3.5.4.9); methylenetetrahydrofolate dehydrogenase (NADP(+)) (EC 1.5.1.5). Genes: folD_1 (HHA01_09520, A0A4Y4F025), folD_2 (HHA01_18980, A0A4Y4F725)
  (6R)-5,10-methenyltetrahydrofolate + H2O = (6R)-10-formyltetrahydrofolate + H(+) [RHEA:23700]
  (6R)-5,10-methylene-5,6,7,8-tetrahydrofolate + NADP(+) = (6R)-5,10-methenyltetrahydrofolate + NADPH [RHEA:22812]
